One subsystem of EMBL GEMs Mangrovimonas yunxiaonensis LY01, a genome-scale metabolic model of Mangrovimonas yunxiaonensis LY01: 11 reactions and 11 genes.
The model file names no subsystems; reactions are grouped by the subsystem or pathway that their identifiers have in BiGG, VMH, KEGG or MetaCyc, so a group may be only a fragment of its pathway.

reaction | equation | compartment | EC | gene rule | PMID
Aspartate kinase | L-Aspartate + ATP <=> 4-Phospho-L-aspartate + ADP | cytosol | 2.7.2.4 | WP_036118930.1 or WP_036120732.1 | -
Aspartate-semialdehyde dehydrogenase | L-Aspartate 4-semialdehyde + NADP+ + Phosphate <=> 4-Phospho-L-aspartate + H+ + NADPH | cytosol | 1.2.1.11 | WP_036120332.1 | -
L-allo-threonine dehydrogenase | L-Allo-threonine + NADP+ <=> L-2-Amino-3-oxobutanoate + H+ + NADPH | cytosol | 1.1.1.381 | WP_036123720.1 | -
Homoserine dehydrogenase (NADPH) | L-Homoserine + NADP+ <=> L-Aspartate 4-semialdehyde + H+ + NADPH | cytosol | 1.1.1.3 | WP_036118930.1 | -
Dihydrodipicolinate synthase | L-Aspartate 4-semialdehyde + Pyruvate => 2,3-Dihydrodipicolinate + H+ + 2 H2O | cytosol | - | WP_036117786.1 | -
Dihydrodipicolinate reductase (NADPH) | 2,3-Dihydrodipicolinate + H+ + NADPH => NADP+ + 2,3,4,5-Tetrahydrodipicolinate | cytosol | 1.3.1.26 | WP_036118265.1 | -
Tetrahydrodipicolinate succinylase | H2O + Succinyl-CoA + 2,3,4,5-Tetrahydrodipicolinate => CoA + N-Succinyl-2-L-amino-6-oxoheptanedioate | cytosol | 2.3.1.117 | WP_036121241.1 or WP_036122006.1 | -
Succinyldiaminopimelate transaminase | 2-Oxoglutarate + N-Succinyl-LL-2,6-diaminoheptanedioate <=> L-Glutamate + N-Succinyl-2-L-amino-6-oxoheptanedioate | cytosol | 2.6.1.17 | WP_036118888.1 | -
Succinyl-diaminopimelate desuccinylase | H2O + N-Succinyl-LL-2,6-diaminoheptanedioate => LL-2,6-Diaminoheptanedioate + Succinate | cytosol | 3.5.1.18 | - | -
Diaminopimelate epimerase | LL-2,6-Diaminoheptanedioate <=> Meso-2,6-Diaminoheptanedioate | cytosol | 5.1.1.7 | WP_036117855.1 | -
Diaminopimelate decarboxylase | Meso-2,6-Diaminoheptanedioate + H+ => CO2 + L-Lysine | cytosol | 4.1.1.20 | WP_036121942.1 | -

Subsystem: Threonine and Lysine Metabolism